A KEGG organism pathway
Organism: Butyrivibrio hungatei (Prokaryotes > Bacteria > Clostridia > Butyrivibrio)
Projected from a reference pathway through KEGG orthologs, so not all of it need apply to this organism.

## Reactions
- L-Tyrosine => L-Tyrosyl-tRNA(Tyr). ATP + L-Tyrosine + tRNA(Tyr) <=> AMP + Diphosphate + L-Tyrosyl-tRNA(Tyr) (R02918, EC 6.1.1.1). Catalysed by tyrosyl-tRNA synthetase: bhn_I1286.
- L-Alanine => L-Alanyl-tRNA. ATP + L-Alanine + tRNA(Ala) <=> AMP + Diphosphate + L-Alanyl-tRNA (R03038, EC 6.1.1.7). Catalysed by alanyl-tRNA synthetase: bhn_I1675, bhn_I1142.
- L-Arginine => L-Arginyl-tRNA(Arg). ATP + L-Arginine + tRNA(Arg) <=> AMP + Diphosphate + L-Arginyl-tRNA(Arg) (R03646, EC 6.1.1.19). Catalysed by arginyl-tRNA synthetase: bhn_I1698.
- L-Asparagine => L-Asparaginyl-tRNA(Asn). ATP + L-Asparagine + tRNA(Asn) <=> AMP + Diphosphate + L-Asparaginyl-tRNA(Asn) (R03648, EC 6.1.1.22). Catalysed by asparaginyl-tRNA synthetase: bhn_I2604.
- L-Cysteine => L-Cysteinyl-tRNA(Cys). ATP + L-Cysteine + tRNA(Cys) <=> AMP + Diphosphate + L-Cysteinyl-tRNA(Cys) (R03650, EC 6.1.1.16). Catalysed by cysteinyl-tRNA synthetase: bhn_I1671.
- L-Glutamine => Glutaminyl-tRNA. ATP + L-Glutamine + tRNA(Gln) <=> AMP + Diphosphate + Glutaminyl-tRNA (R03652, EC 6.1.1.18). Catalysed by glutaminyl-tRNA synthetase: bhn_I2182.
- Glycine => Glycyl-tRNA(Gly). ATP + Glycine + tRNA(Gly) <=> AMP + Diphosphate + Glycyl-tRNA(Gly) (R03654, EC 6.1.1.14). Catalysed by glycyl-tRNA synthetase: bhn_I1141.
- L-Histidine => L-Histidyl-tRNA(His). ATP + L-Histidine + tRNA(His) <=> AMP + Diphosphate + L-Histidyl-tRNA(His) (R03655, EC 6.1.1.21). Catalysed by histidyl-tRNA synthetase: bhn_I1813.
- L-Isoleucine => L-Isoleucyl-tRNA(Ile). ATP + L-Isoleucine + tRNA(Ile) <=> AMP + Diphosphate + L-Isoleucyl-tRNA(Ile) (R03656, EC 6.1.1.5). Catalysed by isoleucyl-tRNA synthetase: bhn_I2677.
- L-Leucine => L-Leucyl-tRNA. ATP + L-Leucine + tRNA(Leu) <=> AMP + Diphosphate + L-Leucyl-tRNA (R03657, EC 6.1.1.4). Catalysed by leucyl-tRNA synthetase: bhn_I0716.
- L-Lysine => L-Lysyl-tRNA. ATP + L-Lysine + tRNA(Lys) <=> AMP + Diphosphate + L-Lysyl-tRNA (R03658, EC 6.1.1.6). Catalysed by lysyl-tRNA synthetase, class II: bhn_I0220.
- L-Methionine => L-Methionyl-tRNA. ATP + L-Methionine + tRNA(Met) <=> AMP + Diphosphate + L-Methionyl-tRNA (R03659, EC 6.1.1.10). Catalysed by methionyl-tRNA synthetase: bhn_I2627.
- L-Methionyl-tRNA + 10-Formyltetrahydrofolate <=> Tetrahydrofolate + N-Formylmethionyl-tRNA (R03940, EC 2.1.2.9). Catalysed by methionyl-tRNA formyltransferase: bhn_I1800.
- L-Phenylalanine => L-Phenylalanyl-tRNA(Phe). ATP + L-Phenylalanine + tRNA(Phe) <=> AMP + Diphosphate + L-Phenylalanyl-tRNA(Phe) (R03660, EC 6.1.1.20). Catalysed by phenylalanyl-tRNA synthetase alpha chain: bhn_I1631; phenylalanyl-tRNA synthetase beta chain: bhn_I1630.
- L-Proline => L-Prolyl-tRNA(Pro). ATP + L-Proline + tRNA(Pro) <=> AMP + Diphosphate + L-Prolyl-tRNA(Pro) (R03661, EC 6.1.1.15). Catalysed by prolyl-tRNA synthetase: bhn_I2712.
- L-Serine => L-Seryl-tRNA(Ser). ATP + L-Serine + tRNA(Ser) <=> AMP + Diphosphate + L-Seryl-tRNA(Ser) (R03662, EC 6.1.1.11). Catalysed by seryl-tRNA synthetase: bhn_I2756.
- L-Threonine => L-Threonyl-tRNA(Thr). ATP + L-Threonine + tRNA(Thr) <=> AMP + Diphosphate + L-Threonyl-tRNA(Thr) (R03663, EC 6.1.1.3). Catalysed by threonyl-tRNA synthetase: bhn_I2141, bhn_I0562.
- L-Tryptophan => L-Tryptophanyl-tRNA(Trp). ATP + L-Tryptophan + tRNA(Trp) <=> AMP + Diphosphate + L-Tryptophanyl-tRNA(Trp) (R03664, EC 6.1.1.2). Catalysed by tryptophanyl-tRNA synthetase: bhn_I1298.
- L-Valine => L-Valyl-tRNA(Val). ATP + L-Valine + tRNA(Val) <=> AMP + Diphosphate + L-Valyl-tRNA(Val) (R03665, EC 6.1.1.9). Catalysed by valyl-tRNA synthetase: bhn_I0686.
- L-Aspartate => L-Aspartyl-tRNA(Asp). tRNA(Asp) + L-Aspartate + ATP <=> L-Aspartyl-tRNA(Asp) + Diphosphate + AMP (R05577, EC 6.1.1.12). Catalysed by aspartyl-tRNA synthetase: bhn_I0152.
- L-Glutamate => L-Glutamyl-tRNA(Glu). tRNA(Glu) + L-Glutamate + ATP <=> L-Glutamyl-tRNA(Glu) + Diphosphate + AMP (R05578, EC 6.1.1.17). Catalysed by glutamyl-tRNA synthetase: bhn_I1312.
- L-Serine => L-Seryl-tRNA(Sec). ATP + L-Serine + tRNA(Sec) <=> AMP + Diphosphate + L-Seryl-tRNA(Sec) (R08218, EC 6.1.1.11). Catalysed by seryl-tRNA synthetase: bhn_I2756.

## Other genes on the map
- bhn_I3801: tRNA-Ala [K14218]
- bhn_I3778: tRNA-Ala [K14218]
- bhn_I3809: tRNA-Arg [K14219]
- bhn_I3794: tRNA-Arg [K14219]
- bhn_I3806: tRNA-Arg [K14219]
- bhn_I3799: tRNA-Arg [K14219]
- bhn_I3779: tRNA-Asn [K14220]
- bhn_I3802: tRNA-Asn [K14220]
- bhn_I3769: tRNA-Asp [K14221]
- bhn_I3804: tRNA-Cys [K14222]
- bhn_I3805: tRNA-Gln [K14223]
- bhn_I3811: tRNA-Gln [K14223]
- bhn_I3789: tRNA-Glu [K14224]
- bhn_I3780: tRNA-Glu [K14224]
- bhn_I3803: tRNA-Glu [K14224]
- bhn_I3797: tRNA-Gly [K14225]
- bhn_I3800: tRNA-Gly [K14225]
- bhn_I3808: tRNA-Gly [K14225]
- bhn_I3815: tRNA-Gly [K14225]
- bhn_I3810: tRNA-His [K14226]
- bhn_I3777: tRNA-Ile [K14227]
- bhn_I3790: tRNA-Ile [K14227]
- bhn_I3783: tRNA-Leu [K14228]
- bhn_I3813: tRNA-Leu [K14228]
- bhn_I3786: tRNA-Leu [K14228]
- bhn_I3787: tRNA-Leu [K14228]
- bhn_I3788: tRNA-Leu [K14228]
- bhn_I3792: tRNA-Leu [K14228]
- bhn_I3814: tRNA-Lys [K14229]
- bhn_I3812: tRNA-Lys [K14229]
- bhn_I3773: tRNA-Met [K14230]
- bhn_I3781: tRNA-Met [K14230]
- bhn_I3793: tRNA-Met [K14230]
- bhn_I3774: tRNA-Phe [K14231]
- bhn_I3807: tRNA-Pro [K14232]
- bhn_I3785: tRNA-Pro [K14232]
- bhn_I3798: tRNA-Pro [K14232]
- bhn_I3768: tRNA-Ser [K14233]
- bhn_I3776: tRNA-Ser [K14233]
- bhn_I3775: tRNA-Ser [K14233]
- bhn_I3791: tRNA-Thr [K14234]
- bhn_I3771: tRNA-Thr [K14234]
- bhn_I3795: tRNA-Thr [K14234]
- bhn_I3784: tRNA-Trp [K14235]
- bhn_I3772: tRNA-Tyr [K14236]
- bhn_I3770: tRNA-Val [K14237]
- bhn_I3782: tRNA-Val [K14237]

This pathway is Aminoacyl-tRNA biosynthesis - Butyrivibrio hungatei.
KEGG pathway bhu00970
Class: Genetic Information Processing > Translation
